Thiamine diphosphate biosynthesis in Psychroflexus torquis ATCC 700755

Class: Cofactor biosynthesis. Proteins placed by automatic annotation (unreviewed entries).

Sub-pathway: 4-methyl-5-(2-phosphoethyl)-thiazole from 5-(2-hydroxyethyl)-4-methylthiazole
Step 1 of 1: hydroxyethylthiazole kinase (EC 2.7.1.50). Genes: thiM (P700755_003169, K4IH25)
  5-(2-hydroxyethyl)-4-methylthiazole + ATP = 4-methyl-5-(2-phosphooxyethyl)-thiazole + ADP + H(+) [RHEA:24212]

Sub-pathway: thiamine phosphate from 4-amino-2-methyl-5-diphosphomethylpyrimidine and 4-methyl-5-(2-phosphoethyl)-thiazole
Step 1 of 1: thiamine phosphate synthase (EC 2.5.1.3). Genes: thiE (P700755_003167, K4IWI1)
  2-[(2R,5Z)-2-carboxy-4-methylthiazol-5(2H)-ylidene]ethyl phosphate + 4-amino-2-methyl-5-(diphosphooxymethyl)pyrimidine + 2 H(+) = thiamine phosphate + CO2 + diphosphate [RHEA:47844]
  2-(2-carboxy-4-methylthiazol-5-yl)ethyl phosphate + 4-amino-2-methyl-5-(diphosphooxymethyl)pyrimidine + 2 H(+) = thiamine phosphate + CO2 + diphosphate [RHEA:47848]
  4-methyl-5-(2-phosphooxyethyl)-thiazole + 4-amino-2-methyl-5-(diphosphooxymethyl)pyrimidine + H(+) = thiamine phosphate + diphosphate [RHEA:22328]

Sub-pathway: thiamine diphosphate from thiamine phosphate
Step 1 of 1: thiamine-phosphate kinase (EC 2.7.4.16). Genes: thiL (P700755_001098, K4IBU2)
  thiamine phosphate + ATP = thiamine diphosphate + ADP [RHEA:15913]

Not placed at a step:
Member: phosphomethylpyrimidine synthase (EC 4.1.99.17). Genes: thiC (P700755_004003, K4ILB1)
  5-amino-1-(5-phospho-beta-D-ribosyl)imidazole + S-adenosyl-L-methionine = 4-amino-2-methyl-5-(phosphooxymethyl)pyrimidine + CO + 5'-deoxyadenosine + formate + L-methionine + 3 H(+) [RHEA:24840]
Member: aminopyrimidine aminohydrolase (EC 3.5.99.2). Genes: P700755_003170 (K4IJ24)
  4-amino-5-aminomethyl-2-methylpyrimidine + H2O = 4-amino-5-hydroxymethyl-2-methylpyrimidine + NH4(+) [RHEA:31799]
  thiamine + H2O = 5-(2-hydroxyethyl)-4-methylthiazole + 4-amino-5-hydroxymethyl-2-methylpyrimidine + H(+) [RHEA:17509]
